Organism: Otariodibacter oris Baika1, genome GCF_009684715.1 (Gammaproteobacteria); 7 of 8 orthologous groups of one pathway present.

- Zwf, Glucose-6-phosphate dehydrogenase (COG0364; EC 1.1.1.49): A6A10_RS02315 (WP_121123439.1, 494 aa)
- Pgl, 6-phosphogluconolactonase (COG0363; EC 3.1.1.31): A6A10_RS01245 (WP_121124335.1, 264 aa), A6A10_RS02320 (WP_121123441.1, 233 aa)
- Gnd, 6-phosphogluconate dehydrogenase (COG0362; EC 1.1.1.44): A6A10_RS02330 (WP_121123445.1, 484 aa)
- Rpe, Ribulose-5-phosphate 3-epimerase (COG0036; EC 5.1.3.1): A6A10_RS01030 (WP_121123172.1, 224 aa)
- RpiA, Ribose 5-phosphate isomerase A (COG0120; EC 5.3.1.6): A6A10_RS08040 (WP_121124197.1, 219 aa)
- TktA, Transketolase (COG0021; EC 2.2.1.1): A6A10_RS07520 (WP_121122646.1, 665 aa)
- TalB, Transaldolase (COG0176; EC 2.2.1.2): A6A10_RS07990 (WP_121124218.1, 316 aa)
Not found in this genome: RpiB (COG0698)

Pathway or system: Pentose phosphate pathway.
